Ribosome 50S subunit in Nitrososphaera viennensis EN76

Genome GCF_000698785.1 (Nitrososphaerota); 18 of 33 orthologous groups present.

- RplA, Ribosomal protein L1 (COG0081): NVIE_RS08110 (WP_227717301.1, 229 aa)
- RplB, Ribosomal protein L2 (COG0090): NVIE_RS12020 (WP_075055468.1, 246 aa)
- RplC, Ribosomal protein L3 (COG0087): NVIE_RS02505 (WP_075053871.1, 332 aa)
- RplD, Ribosomal protein L4 (COG0088): NVIE_RS02500 (WP_075053870.1, 269 aa)
- RplE, Ribosomal protein L5 (COG0094): NVIE_RS02445 (WP_075053862.1, 173 aa)
- RplF, Ribosomal protein L6P/L9E (COG0097): NVIE_RS02430 (WP_227717443.1, 187 aa)
- RplJ, Ribosomal protein L10 (COG0244): NVIE_RS08105 (WP_075054813.1, 296 aa)
- RplK, Ribosomal protein L11 (COG0080): NVIE_RS13985 (WP_075055806.1, 160 aa)
- RplM, Ribosomal protein L13 (COG0102): NVIE_RS00100 (WP_075053462.1, 155 aa)
- RplN, Ribosomal protein L14 (COG0093): NVIE_RS02460 (WP_075053865.1, 146 aa)
- RplO, Ribosomal protein L15 (COG0200): NVIE_RS06745 (WP_075054599.1, 146 aa)
- RplP, Ribosomal protein L16/L10AE (COG0197): NVIE_RS01730 (WP_075053742.1, 172 aa)
- RplR, Ribosomal protein L18 (COG0256): NVIE_RS06760 (WP_075054601.1, 237 aa)
- RplV, Ribosomal protein L22 (COG0091): NVIE_RS02485 (WP_075055949.1, 157 aa)
- RplW, Ribosomal protein L23 (COG0089): NVIE_RS02495 (WP_227717445.1, 110 aa)
- RplX, Ribosomal protein L24 (COG0198): NVIE_RS02455 (WP_075053864.1, 149 aa)
- RpmC, Ribosomal protein L29 (COG0255): NVIE_RS02475 (WP_075053868.1, 69 aa)
- RpmD, Ribosomal protein L30/L7E (COG1841): NVIE_RS06750 (WP_075054600.1, 156 aa)
Not found in this genome: RplI (COG0359), RplL (COG0222), RplQ (COG0203), RplS (COG0335), RplT (COG0292), RplU (COG0261), RplY (COG1825), RpmA (COG0211), RpmB (COG0227), RpmE (COG0254), RpmF (COG0333), RpmG (COG0267), RpmH (COG0230), RpmI (COG0291), RpmJ (COG0257)
